A KEGG organism pathway
Organism: Martelella sp. AD-3 (Prokaryotes > Bacteria > Alphaproteobacteria > Martelella)
Projected from a reference pathway through KEGG orthologs, so not all of it need apply to this organism.

Reaction sequence 1:
1. L-Aspartate => 4-Phospho-L-aspartate. ATP + L-Aspartate <=> ADP + 4-Phospho-L-aspartate (R00480, EC 2.7.2.4). Catalysed by aspartate kinase: AZF01_00125, AZF01_19005.
2. 4-Phospho-L-aspartate => L-Aspartate 4-semialdehyde. L-Aspartate 4-semialdehyde + Orthophosphate + NADP+ <=> 4-Phospho-L-aspartate + NADPH + H+ (R02291, EC 1.2.1.11). Catalysed by aspartate-semialdehyde dehydrogenase: AZF01_00790.
3. L-Aspartate 4-semialdehyde => (2S,4S)-4-Hydroxy-2,3,4,5-tetrahydrodipicolinate. L-Aspartate 4-semialdehyde + Pyruvate <=> (2S,4S)-4-Hydroxy-2,3,4,5-tetrahydrodipicolinate + H2O (R10147, EC 4.3.3.7). Catalysed by 4-hydroxy-tetrahydrodipicolinate synthase: AZF01_07075, AZF01_21265, AZF01_15365, AZF01_15395, AZF01_14340, AZF01_08500, AZF01_22485.
4. (2S,4S)-4-Hydroxy-2,3,4,5-tetrahydrodipicolinate => 2,3,4,5-Tetrahydrodipicolinate. 2,3,4,5-Tetrahydrodipicolinate + NAD+ + H2O <=> (2S,4S)-4-Hydroxy-2,3,4,5-tetrahydrodipicolinate + NADH + H+ (R04198, EC 1.17.1.8). Catalysed by 4-hydroxy-tetrahydrodipicolinate reductase: AZF01_00040. Alternatively: 2,3,4,5-Tetrahydrodipicolinate + NADP+ + H2O <=> (2S,4S)-4-Hydroxy-2,3,4,5-tetrahydrodipicolinate + NADPH + H+ (R04199, EC 1.17.1.8). Catalysed by 4-hydroxy-tetrahydrodipicolinate reductase: AZF01_00040.
5. 2,3,4,5-Tetrahydrodipicolinate => N-Succinyl-2-L-amino-6-oxoheptanedioate. Succinyl-CoA + 2,3,4,5-Tetrahydrodipicolinate + H2O <=> CoA + N-Succinyl-2-L-amino-6-oxoheptanedioate (R04365, EC 2.3.1.117). Catalysed by 2,3,4,5-tetrahydropyridine-2,6-dicarboxylate N-succinyltransferase: AZF01_12540.
6. N-Succinyl-2-L-amino-6-oxoheptanedioate <=> N-Succinyl-LL-2,6-diaminoheptanedioate. N-Succinyl-LL-2,6-diaminoheptanedioate + 2-Oxoglutarate <=> N-Succinyl-2-L-amino-6-oxoheptanedioate + L-Glutamate (R04475, EC 2.6.1.17). Catalysed by acetylornithine/N-succinyldiaminopimelate aminotransferase: AZF01_15245.
7. N-Succinyl-LL-2,6-diaminoheptanedioate => LL-2,6-Diaminoheptanedioate. N-Succinyl-LL-2,6-diaminoheptanedioate + H2O <=> Succinate + LL-2,6-Diaminoheptanedioate (R02734, EC 3.5.1.18). Catalysed by succinyl-diaminopimelate desuccinylase: AZF01_12545.
8. LL-2,6-Diaminoheptanedioate <=> meso-2,6-Diaminoheptanedioate (R02735, EC 5.1.1.7). Catalysed by diaminopimelate epimerase: AZF01_00200.
9. meso-2,6-Diaminoheptanedioate => L-Lysine. meso-2,6-Diaminoheptanedioate <=> L-Lysine + CO2 (R00451, EC 4.1.1.20). Catalysed by diaminopimelate decarboxylase: AZF01_01365.

Further reactions:
- meso-2,6-Diaminoheptanedioate => UDP-N-acetylmuramoyl-L-alanyl-gamma-D-glutamyl-meso-2,6-diaminopimelate. ATP + UDP-N-acetylmuramoyl-L-alanyl-D-glutamate + meso-2,6-Diaminoheptanedioate <=> ADP + Orthophosphate + UDP-N-acetylmuramoyl-L-alanyl-gamma-D-glutamyl-meso-2,6-diaminopimelate (R02788, EC 6.3.2.13). Catalysed by UDP-N-acetylmuramoyl-L-alanyl-D-glutamate--2,6-diaminopimelate ligase: AZF01_05750.
- UDP-N-acetylmuramoyl-L-alanyl-gamma-D-glutamyl-meso-2,6-diaminopimelate => UDP-N-acetylmuramoyl-L-alanyl-D-glutamyl-6-carboxy-L-lysyl-D-alanyl-D-alanine. ATP + UDP-N-acetylmuramoyl-L-alanyl-gamma-D-glutamyl-meso-2,6-diaminopimelate + D-Alanyl-D-alanine <=> ADP + Orthophosphate + UDP-N-acetylmuramoyl-L-alanyl-D-glutamyl-6-carboxy-L-lysyl-D-alanyl-D-alanine (R04617, EC 6.3.2.10). Catalysed by UDP-N-acetylmuramoyl-tripeptide--D-alanyl-D-alanine ligase: AZF01_05755.
- L-Homoserine <=> L-Aspartate 4-semialdehyde. L-Homoserine + NAD+ <=> L-Aspartate 4-semialdehyde + NADH + H+ (R01773, EC 1.1.1.3). Catalysed by homoserine dehydrogenase: AZF01_11575.
- L-Homoserine <=> L-Aspartate 4-semialdehyde. L-Homoserine + NADP+ <=> L-Aspartate 4-semialdehyde + NADPH + H+ (R01775, EC 1.1.1.3). Catalysed by homoserine dehydrogenase: AZF01_11575.

Name of this pathway: Lysine biosynthesis - Martelella sp. AD-3
KEGG pathway maad00300
Class: Metabolism > Amino acid metabolism

Modules complete in this genome:
- Lysine biosynthesis, succinyl-DAP pathway, aspartate => lysine (M00016)
